Organism: Mus musculus
Category: Signaling

Proteins
5'-nucleotidase (Nt5e, Q3U3S1)

Pathway: Autophagy IKBK (PW124305)